Pathway: Benzoate degradation - Herbaspirillum frisingense
KEGG pathway hfr00362
Organism: Herbaspirillum frisingense (Prokaryotes > Bacteria > Betaproteobacteria > Herbaspirillum)
Derived from the reference map by orthology, which does not show that the pathway is active here.
Class: Metabolism > Xenobiotics biodegradation and metabolism

Catechol ortho-cleavage, catechol => 3-oxoadipate (module M00568, complete in this genome)
1) Catechol => cis,cis-Muconate. Catechol + Oxygen <=> cis,cis-Muconate (R00817, EC 1.13.11.1). Catalysed by catechol 1,2-dioxygenase: catA (G5S34_06720), catA (G5S34_19785).
2) cis,cis-Muconate <=> (S)-5-Oxo-2,5-dihydrofuran-2-acetate (R06989, EC 5.5.1.1). Catalysed by muconate cycloisomerase: G5S34_06715, G5S34_19780.
3) (S)-5-Oxo-2,5-dihydrofuran-2-acetate <=> 2-Oxo-2,3-dihydrofuran-5-acetate (R06990, EC 5.3.3.4). Catalysed by muconolactone D-isomerase: catC (G5S34_06705).
4) 2-Oxo-2,3-dihydrofuran-5-acetate => 3-Oxoadipate. 2-Oxo-2,3-dihydrofuran-5-acetate + H2O <=> 3-Oxoadipate (R02991, EC 3.1.1.24). Catalysed by 3-oxoadipate enol-lactonase: pcaD (G5S34_06700), G5S34_21665, G5S34_23645.

Further reactions
* Cyclohexane-1-carboxylate => trans-4-Hydroxycyclohexanecarboxylate. Cyclohexane-1-carboxylate + 2 Reduced ferredoxin + Oxygen + 2 H+ <=> trans-4-Hydroxycyclohexanecarboxylate + 2 Oxidized ferredoxin + H2O (R13327, EC 1.14.15.40). Catalysed by 3-phenylpropionate/trans-cinnamate dioxygenase ferredoxin reductase component: G5S34_02890; ferredoxin, 2Fe-2S: fdx (G5S34_16790).
* 2-Hydroxy-2,4-pentadienoate => 4-Hydroxy-2-oxopentanoate. 2-Hydroxy-2,4-pentadienoate + H2O <=> 4-Hydroxy-2-oxopentanoate (R02601, EC 4.2.1.80). Catalysed by 2-keto-4-pentenoate hydratase: G5S34_14215, G5S34_18500.
* Benzene-1,2,4-triol => 3-Hydroxy-cis,cis-muconate. Benzene-1,2,4-triol + Oxygen <=> 3-Hydroxy-cis,cis-muconate (R04061, EC 1.13.11.37). Catalysed by hydroxyquinol 1,2-dioxygenase: G5S34_20280.
* 2-Maleylacetate => 3-Oxoadipate. 3-Oxoadipate + NAD+ <=> 2-Maleylacetate + NADH + H+ (R02988, EC 1.3.1.32). Catalysed by maleylacetate reductase: G5S34_20275.
* 3-Oxoadipate => 3-Oxoadipyl-CoA. Succinyl-CoA + 3-Oxoadipate <=> Succinate + 3-Oxoadipyl-CoA (R02990, EC 2.8.3.6). Catalysed by 3-oxoadipate CoA-transferase, alpha subunit: G5S34_21730.
* 3-Oxoadipyl-CoA => Succinyl-CoA + Acetyl-CoA. Succinyl-CoA + Acetyl-CoA <=> CoA + 3-Oxoadipyl-CoA (R00829, EC 2.3.1.16, 2.3.1.174). Catalysed by acetyl-CoA acyltransferase: G5S34_01120; 3-oxoadipyl-CoA thiolase: pcaF (G5S34_22175), pcaF (G5S34_21720).
* 2-Maleylacetate => 3-Oxoadipate. 3-Oxoadipate + NADP+ <=> 2-Maleylacetate + NADPH + H+ (R02989, EC 1.3.1.32). Catalysed by maleylacetate reductase: G5S34_20275.
* 3,4-Dihydroxybenzoate => 3-Carboxy-cis,cis-muconate. 3,4-Dihydroxybenzoate + Oxygen <=> 3-Carboxy-cis,cis-muconate (R01631, EC 1.13.11.3). Catalysed by protocatechuate 3,4-dioxygenase, alpha subunit: G5S34_21655; protocatechuate 3,4-dioxygenase, beta subunit: pcaH (G5S34_21650).
* 3-Carboxy-cis,cis-muconate => 2-Carboxy-2,5-dihydro-5-oxofuran-2-acetate. 2-Carboxy-2,5-dihydro-5-oxofuran-2-acetate <=> 3-Carboxy-cis,cis-muconate (R03307, EC 5.5.1.2). Catalysed by 3-carboxy-cis,cis-muconate cycloisomerase: pcaB (G5S34_21660).
* 2-Carboxy-2,5-dihydro-5-oxofuran-2-acetate <=> 2-Oxo-2,3-dihydrofuran-5-acetate. 2-Carboxy-2,5-dihydro-5-oxofuran-2-acetate <=> 2-Oxo-2,3-dihydrofuran-5-acetate + CO2 (R03470, EC 4.1.1.44). Catalysed by 4-carboxymuconolactone decarboxylase: G5S34_04770, G5S34_14755, G5S34_14910, G5S34_23625.
* Parapyruvate => Pyruvate. Parapyruvate <=> 2 Pyruvate (R00008, EC 4.1.3.17). Catalysed by 4-hydroxy-4-methyl-2-oxoglutarate aldolase: G5S34_03065, G5S34_14870, G5S34_15260.
* 4-Hydroxybenzoate <=> 3,4-Dihydroxybenzoate. 4-Hydroxybenzoate + Oxygen + NADPH + H+ <=> 3,4-Dihydroxybenzoate + NADP+ + H2O (R01298, EC 1.14.13.2). Catalysed by p-hydroxybenzoate 3-monooxygenase: G5S34_21635.
* 4-Hydroxybenzoyl-CoA => 4-Hydroxybenzoate. 4-Hydroxybenzoyl-CoA + H2O <=> 4-Hydroxybenzoate + CoA (R01301, EC 3.1.2.23). Catalysed by 4-hydroxybenzoyl-CoA thioesterase: G5S34_21770.
* 3-Hydroxypimeloyl-CoA => 3-Oxopimeloyl-CoA. 3-Hydroxypimeloyl-CoA + NAD+ <=> 3-Oxopimeloyl-CoA + NADH + H+ (R05305, EC 1.1.1.35). Catalysed by 3-hydroxyacyl-CoA dehydrogenase: G5S34_01110.
* 3-Oxopimeloyl-CoA => Glutaryl-CoA. 3-Oxopimeloyl-CoA + CoA <=> Glutaryl-CoA + Acetyl-CoA (R05586, EC 2.3.1.16). Catalysed by acetyl-CoA acyltransferase: G5S34_01120.
* Crotonoyl-CoA => (S)-3-Hydroxybutanoyl-CoA. (S)-3-Hydroxybutanoyl-CoA <=> Crotonoyl-CoA + H2O (R03026, EC 4.2.1.17). Catalysed by enoyl-CoA hydratase: G5S34_22180, G5S34_21200, G5S34_04790.
* (S)-3-Hydroxybutanoyl-CoA => Acetoacetyl-CoA. (S)-3-Hydroxybutanoyl-CoA + NADP+ <=> Acetoacetyl-CoA + NADPH + H+ (R01976, EC 1.1.1.157). Catalysed by 3-hydroxybutyryl-CoA dehydrogenase: G5S34_04795, G5S34_22160.
* Acetoacetyl-CoA => Acetyl-CoA. 2 Acetyl-CoA <=> CoA + Acetoacetyl-CoA (R00238, EC 2.3.1.16, 2.3.1.9). Catalysed by acetyl-CoA C-acetyltransferase: G5S34_01035, G5S34_18525, G5S34_20850, G5S34_21760; acetyl-CoA acyltransferase: G5S34_01120.
* 4-Carboxy-4-hydroxy-2-oxoadipate <=> Oxaloacetate + Pyruvate (R00350, EC 4.1.3.17). Catalysed by 4-hydroxy-4-methyl-2-oxoglutarate aldolase: G5S34_03065, G5S34_14870, G5S34_15260.
* Benzoate => (1R,6S)-1,6-Dihydroxycyclohexa-2,4-diene-1-carboxylate. Benzoate + NADH + H+ + Oxygen <=> (1R,6S)-1,6-Dihydroxycyclohexa-2,4-diene-1-carboxylate + NAD+ (R05621, EC 1.14.12.10). Catalysed by benzoate/toluate 1,2-dioxygenase subunit alpha: G5S34_06725; benzoate/toluate 1,2-dioxygenase subunit beta: benB (G5S34_06730); benzoate/toluate 1,2-dioxygenase reductase component: G5S34_06735.
* (1R,6S)-1,6-Dihydroxycyclohexa-2,4-diene-1-carboxylate => Catechol. (1R,6S)-1,6-Dihydroxycyclohexa-2,4-diene-1-carboxylate + NAD+ <=> Catechol + NADH + CO2 + H+ (R00813, EC 1.3.1.25). Catalysed by dihydroxycyclohexadiene carboxylate dehydrogenase: G5S34_06740.
* Benzoate => (1R,6S)-1,6-Dihydroxycyclohexa-2,4-diene-1-carboxylate. Benzoate + NADPH + H+ + Oxygen <=> (1R,6S)-1,6-Dihydroxycyclohexa-2,4-diene-1-carboxylate + NADP+ (R05622, EC 1.14.12.10). Catalysed by benzoate/toluate 1,2-dioxygenase subunit alpha: G5S34_06725; benzoate/toluate 1,2-dioxygenase subunit beta: benB; benzoate/toluate 1,2-dioxygenase reductase component: G5S34_06735.

Modules complete in this genome
* Benzoate degradation, benzoate => catechol / methylbenzoate => methylcatechol (M00551)
* Catechol ortho-cleavage, catechol => 3-oxoadipate (M00568)
